Organism: Punica granatum
Source: MapMan bin assignment (PLAZA 5.0)

Genes assigned to this bin (1):
- PGR031G1043

MapMan bin: Cell wall organisation > pectin > rhamnogalacturonan II > biosynthesis > 1,3-alpha-D-xylosyltransferase
Identifier: 21.3.3.1.1
Parent bin: Cell wall organisation > pectin > rhamnogalacturonan II > biosynthesis
